Gut microbiome atlas model msp_0246: Lysine biosynthesis
Organism: Tyzzerella nexilis (metagenomic species pangenome msp_0246)
17 reactions.
The model file names no subsystems; reactions are grouped by the subsystem or pathway that their identifiers have in BiGG, VMH, KEGG or MetaCyc, so a group may be only a fragment of its pathway.

1. 2-Hydroxybutane-1,2,4-tricarboxylate 2-oxoglutarate-lyase, EC 2.3.3.14, 4.1.3.21
   H2O + Acetyl-CoA + 2-Oxoglutarate => CoA + H+ + Homocitrate  (cytosol)

2. L-2-Aminoadipate:2-oxoglutarate aminotransferase, EC 2.6.1.39
   2-Oxoglutarate + L-2-Aminoadipate <=> L-Glutamate + 2-Oxoadipate  (cytosol)

3. Acetyl-L,L-diaminopimelate aminotransferase, EC 2.6.1.-
   2-Oxoglutarate + N-acetyl-LL-2,6-diaminopimelate <=> L-Glutamate + L-2-Acetamido-6-oxopimelate  (cytosol)

4. N-Succinyl-L-2,6-diaminoheptanedioate:2-ocoglytarate, EC 2.6.1.17
   2-Oxoglutarate + N-Succinyl-L-2,6-diaminopimelate <=> L-Glutamate + N-Succinyl-L-2-amino-6-oxopimelate  (cytosol)

5. Succinyl-CoA:2,3,4,5-tetrahydropyridine-2,6-dicarboxylate, EC 2.3.1.117
   CoA + N-Succinyl-L-2-amino-6-oxopimelate => H2O + Succinyl-CoA + tetrahydrodipicolinate  (cytosol)

6. 2,3,4,5-Tetrahydrodipicolinate:NAD+ oxidoreductase, EC 1.3.1.26
   NAD + tetrahydrodipicolinate <=> NADH + H+ + Dihydrodipicolinate  (cytosol)

7. 2,3,4,5-Tetrahydrodipicolinate:NADP+ oxidoreductase, EC 1.3.1.26
   NADP + tetrahydrodipicolinate <=> NADPH + H+ + Dihydrodipicolinate  (cytosol)

8. Acetyl-CoA:L-2,3,4,5-tetrahydrodipicolinate N2-acetyltransferase, EC 2.3.1.89
   H2O + Acetyl-CoA + tetrahydrodipicolinate <=> CoA + L-2-Acetamido-6-oxopimelate  (cytosol)

9. N6-Acetyl-LL-2,6-diaminoheptanedioate amidohydrolase, EC 3.5.1.47
   H2O + N-acetyl-LL-2,6-diaminopimelate => Acetate + LL-2,6-Diaminopimelate  (cytosol)

10. N-Succinyl-LL-2,6-diaminoheptanedioate amidohydrolase, EC 3.5.1.18
   H2O + N-Succinyl-L-2,6-diaminopimelate <=> Succinate + LL-2,6-Diaminopimelate  (cytosol)

11. LL-2,6-Diaminoheptanedioate 2-epimerase, EC 5.1.1.7
   LL-2,6-Diaminopimelate <=> meso-2,6-Diaminopimelate  (cytosol)

12. meso-2,6-Diaminoheptanedioate carboxy-lyase, EC 4.1.1.20
   H+ + meso-2,6-Diaminopimelate => CO2 + L-Lysine  (cytosol)

13. N6-(L-1,3-Dicarboxypropyl)-L-lysine:NAD+ oxidoreductase, EC 1.5.1.7
   NADH + 2-Oxoglutarate + L-Lysine + H+ => H2O + NAD + Saccharopine  (cytosol)

14. meso-2,6-diaminoheptanedioate:NADP+ oxidoreductase (deaminating), EC 1.4.1.16
   H2O + NADP + meso-2,6-Diaminopimelate <=> NADPH + NH3 + H+ + L-2-Amino-6-oxopimelate  (cytosol)

15. UDP-N-acetylmuramoyl-L-alanyl-D-glutamate:meso-2,6-, EC 6.3.2.13
   ATP + meso-2,6-Diaminopimelate + UDP-N-acetylmuramoyl-L-alanyl-D-glutamate => ADP + Phosphate + H+ + UDP-N-acetylmuramoyl-L-alanyl-D-gamma-glutamyl-meso-2-6-diaminopimelate  (cytosol)

16. UDP-N-acetylmuramoyl-L-alanyl-D-glutamyl-meso-2,6-, EC 6.3.2.10, 6.3.2.15
   ATP + Ala-Ala + UDP-N-acetylmuramoyl-L-alanyl-D-gamma-glutamyl-meso-2-6-diaminopimelate => ADP + Phosphate + H+ + UDP-N-acetylmuramoyl-L-alanyl-D-glutamyl-6-carboxy-L-lysyl-D-alanyl- D-alanine  (cytosol)

17. LL-2,6-diaminoheptanedioate:2-oxoglutarate aminotransferase, EC 2.6.1.83
   2-Oxoglutarate + LL-2,6-Diaminopimelate => H2O + L-Glutamate + H+ + tetrahydrodipicolinate  (cytosol)